MapMan bin: Phytohormone action > abscisic acid > perception and signalling > signal transducer (KEG)
Species: Coffea canephora
Database: MapMan bin assignment (PLAZA 5.0)
Identifier: 11.1.2.4
Parent bin: Phytohormone action > abscisic acid > perception and signalling

Genes assigned to this bin (1):
- Cc00_g09560
